Organism: Flavonifractor plautii 1_3_50AFAA. Proteins placed by automatic annotation (unreviewed entries).

Sub-pathway: D-alanine from L-alanine
Step 1 of 1: alanine racemase (EC 5.1.1.1). Genes: HMPREF9460_01694 (A0A096B9Y3), HMPREF9460_01308 (A0A096BAN6)
  L-alanine = D-alanine [RHEA:20249]

Pathway: D-alanine biosynthesis (amino-acid biosynthesis) in Flavonifractor plautii 1_3_50AFAA.
